A KEGG organism pathway
Organism: Tistrella mobilis (Prokaryotes > Bacteria > Alphaproteobacteria > Tistrella)
The steps and any description are KEGG's general ones. This genome's genes are matched to them by orthology.

Reactions:
- 1D-myo-Inositol 3-phosphate => myo-Inositol. 1D-myo-Inositol 3-phosphate + H2O <=> myo-Inositol + Orthophosphate (R01187, EC 3.1.3.25). Catalysed by myo-inositol-1(or 4)-monophosphatase: suhB (TMO_0878), suhB (TMO_2830), TMO_a0056.
- Inositol 1-phosphate => myo-Inositol. Inositol 1-phosphate + H2O <=> myo-Inositol + Orthophosphate (R01185, EC 3.1.3.25). Catalysed by myo-inositol-1(or 4)-monophosphatase: suhB, TMO_a0056.
- 3-Oxopropanoate => Acetyl-CoA. 3-Oxopropanoate + CoA + NAD+ <=> Acetyl-CoA + CO2 + NADH + H+ (R00705, EC 1.2.1.18, 1.2.1.27). Catalysed by malonate-semialdehyde dehydrogenase (acetylating) / methylmalonate-semialdehyde dehydrogenase: mmsA (TMO_1373), TMO_a0560, mmsA (TMO_c0380).
- 3-Oxopropanoate => Acetyl-CoA. 3-Oxopropanoate + CoA + NADP+ <=> Acetyl-CoA + CO2 + NADPH + H+ (R00706, EC 1.2.1.18). Catalysed by malonate-semialdehyde dehydrogenase (acetylating) / methylmalonate-semialdehyde dehydrogenase: mmsA, TMO_a0560.
- Glycerone phosphate => D-Glyceraldehyde 3-phosphate. D-Glyceraldehyde 3-phosphate <=> Glycerone phosphate (R01015, EC 5.3.1.1). Catalysed by triosephosphate isomerase (TIM): tpiA (TMO_1750).
- myo-Inositol 4-phosphate => myo-Inositol. myo-Inositol 4-phosphate + H2O <=> myo-Inositol + Orthophosphate (R01186, EC 3.1.3.25). Catalysed by myo-inositol-1(or 4)-monophosphatase: suhB, TMO_a0056.

Compounds on the reference map, across all species:
Acetyl-CoA; D-Glucose 6-phosphate; Glycerone phosphate; D-Glyceraldehyde 3-phosphate; myo-Inositol; D-Glucuronate; 3-Oxopropanoate; D-Tagaturonate; 1,2-Diacyl-sn-glycerol; 2,4,6/3,5-Pentahydroxycyclohexanone; Inositol 1-phosphate; 1-Phosphatidyl-D-myo-inositol; Phytic acid; 1D-myo-Inositol 1,4-bisphosphate; 1D-myo-Inositol 1,3,4-trisphosphate; D-myo-Inositol 1,4,5-trisphosphate; 1D-myo-Inositol 1,3,4,5-tetrakisphosphate; 1-Phosphatidyl-1D-myo-inositol 4-phosphate; 1D-myo-Inositol 1,3,4,5,6-pentakisphosphate; myo-Inositol 4-phosphate; D-Bornesitol; L-Bornesitol; 1D-myo-Inositol 3-phosphate; D-myo-Inositol 1,3-bisphosphate; D-myo-Inositol 3,4-bisphosphate; 3D-3,5/4-Trihydroxycyclohexane-1,2-dione; 1D-myo-Inositol 1,3,4,6-tetrakisphosphate; 1D-myo-Inositol 3,4,5,6-tetrakisphosphate; 1-Phosphatidyl-1D-myo-inositol 3-phosphate; D-myo-Inositol 1,2,4,5,6-pentakisphosphate; Inositol 1,2,3,5,6-pentakisphosphate; 1-Phosphatidyl-D-myo-inositol 4,5-bisphosphate; Phosphatidylinositol-3,4,5-trisphosphate; scyllo-Inositol; 2-Deoxy-5-keto-D-gluconic acid; 2-Deoxy-5-keto-D-gluconic acid 6-phosphate; 1-Diphosinositol pentakisphosphate; 5-PP-InsP5; 1-Phosphatidyl-1D-myo-inositol 3,4-bisphosphate; 1D-myo-Inositol 1,4,5,6-tetrakisphosphate; 1-Phosphatidyl-1D-myo-inositol 3,5-bisphosphate; 1-Phosphatidyl-1D-myo-inositol 5-phosphate; 5-Deoxy-D-glucuronate; CDP-1L-myo-inositol; Bis(1L-myo-inositol)-3,1'-phosphate 1-phosphate; 1D-chiro-Inositol; 1-Keto-D-chiro-inositol; 1D-myo-Inositol 1,5-bis(diphosphate) 2,3,4,6-tetrakisphosphate; 3-Dehydro-scyllo-inosose; 5-Dehydro-L-gluconate

This pathway is Inositol phosphate metabolism - Tistrella mobilis.
KEGG pathway tmo00562
Class: Metabolism > Carbohydrate metabolism

Related pathways:
- Glycolysis / Gluconeogenesis; Citrate cycle (TCA cycle); Pentose and glucuronate interconversions; Glycerophospholipid metabolism
